A KEGG organism pathway
Organism: Bacteroides faecis (Prokaryotes > Bacteria > Bacteroidota > Bacteroides)
Projected from a reference pathway through KEGG orthologs, so not all of it need apply to this organism.
Only part of this genome's gene assignments is listed here.

Genes:
  K6V30_05870: phospho-N-acetylmuramoyl-pentapeptide-transferase [K01000; EC 2.7.8.13]
  K6V30_08915: bifunctional UDP-N-acetylmuramoyl-tripeptide:D-alanyl-D-alanine ligase\/alanine racemase [K01798; EC 5.1.1.1, 6.3.2.10]
  K6V30_06940: D-alanine--D-alanine ligase [K01921; EC 6.3.2.4]
  K6V30_06695: UDP-N-acetylmuramoyl-tripeptide--D-alanyl-D-alanine ligase [K01929; EC 6.3.2.10]
  murG (K6V30_05855): undecaprenyldiphospho-muramoylpentapeptide beta-N-acetylglucosaminyltransferase [K02563; EC 2.4.1.227]
  K6V30_03730: M15 family metallopeptidase [K08641; EC 3.4.13.22]

This pathway is Vancomycin resistance - Bacteroides faecis.
KEGG pathway bfe01502
Class: Human Diseases > Drug resistance: antimicrobial
